Organism: Punica granatum
Source: MapMan bin assignment (PLAZA 5.0)

Genes assigned to this bin (2):
- PGR031G2873
- PGR042G2669

MapMan bin: Solute transport > primary active transport > V-type ATPase complex > peripheral V1 subcomplex > subunit B
Identifier: 24.1.1.2.2
Parent bin: Solute transport > primary active transport > V-type ATPase complex > peripheral V1 subcomplex
